Lipopolysaccharide biosynthesis in Thioclava dalianensis

Class: Bacterial outer membrane biogenesis. Proteins placed by automatic annotation (unreviewed entries).

Member: 3-deoxy-8-phosphooctulonate synthase (EC 2.5.1.55). Genes: kdsA (DL1_20515, A0A074TDW3)
  D-arabinose 5-phosphate + phosphoenolpyruvate + H2O = 3-deoxy-alpha-D-manno-2-octulosonate-8-phosphate + phosphate [RHEA:14053]
